A KEGG organism pathway
Organism: Musa acuminata (dessert banana) (Eukaryotes > Plants > Monocots > Banana family)
The steps and any description are KEGG's general ones. This genome's genes are matched to them by orthology.

## Genes
103984146: transcription initiation factor IIA subunit 1 isoform X1 [K03122]
103991703: transcription initiation factor IIA subunit 1 [K03122]
103974266: transcription initiation factor IIA subunit 1-like isoform X1 [K03122]
103978029: transcription initiation factor IIA subunit 2-like [K03123]
103993745: transcription initiation factor IIA subunit 2 [K03123]
103984368: transcription initiation factor IIA subunit 2-like [K03123]
103984356: transcription initiation factor IIA subunit 2-like [K03123]
103975524: transcription initiation factor IIB-like [K03124]
103991437: transcription initiation factor IIB-like [K03124]
103969221: transcription initiation factor IIB-like isoform X2 [K03124]
103984277: plant-specific TFIIB-related protein 1 isoform X1 [K03124]
103991702: transcription initiation factor IIB [K03124]
104000554: TATA-box-binding protein 1-like isoform X1 [K03120]
103990923: TATA-box-binding protein isoform X1 [K03120]
103989441: TATA-box-binding protein-like isoform X1 [K03120]
103984304: TATA-box-binding protein-like [K03120]
103988861: TATA-box-binding protein isoform X1 [K03120]
103999258: TATA-box-binding protein-like isoform X1 [K03120]
103975786: transcription initiation factor TFIID subunit 1 [K03125; EC 2.3.1.48, 2.7.11.1]
103977566: transcription initiation factor TFIID subunit 2 isoform X1 [K03128]
103995657: transcription initiation factor TFIID subunit 7-like isoform X1 [K03132]
103993888: transcription initiation factor TFIID subunit 7-like isoform X3 [K03132]
103970579: transcription initiation factor TFIID subunit 8-like [K14649]
103999137: transcription initiation factor TFIID subunit 8-like [K14649]
103997370: transcription initiation factor TFIID subunit 8-like isoform X1 [K14649]
103983390: transcription initiation factor TFIID subunit 8-like [K14649]
103979995: transcription initiation factor TFIID subunit 10 [K03134]
103998967: transcription initiation factor TFIID subunit 5-like [K03130]
103993057: transcription initiation factor TFIID subunit 5 isoform X1 [K03130]
103980180: transcription initiation factor TFIID subunit 4b-like isoform X1 [K03129]
103981414: transcription initiation factor TFIID subunit 4b [K03129]
103991342: transcription initiation factor TFIID subunit 12b [K03126]
104000244: transcription initiation factor TFIID subunit 12 [K03126]
103990477: transcription initiation factor TFIID subunit 6 isoform X1 [K03131]
103983269: transcription initiation factor TFIID subunit 6 [K03131]
103969925: transcription initiation factor TFIID subunit 9-like isoform X1 [K03133]
103991400: transcription initiation factor TFIID subunit 9 [K03133]
103997073: transcription initiation factor TFIID subunit 11 [K03135]
103974210: transcription initiation factor TFIID subunit 13 [K03127]
103990642: general transcription factor IIE subunit 1 [K03136]
103976734: uncharacterized protein LOC103976734 [K03136]
103980785: transcription initiation factor IIE subunit beta [K03137]
103981368: transcription initiation factor IIE subunit beta-like isoform X1 [K03137]
103971315: transcription initiation factor IIF subunit alpha-like [K03138]
103973518: transcription initiation factor IIF subunit alpha [K03138]
103970079: transcription initiation factor IIF subunit beta [K03139; EC 5.6.2.-]
103974742: general transcription factor IIF subunit 2-like [K03139; EC 5.6.2.-]
103995750: probable RNA polymerase II transcription factor B subunit 1-1 [K03141]
103976531: general transcription factor IIH subunit 2 [K03142]
103991438: RNA polymerase II transcription factor B subunit 4 isoform X1 [K03143]
103978675: RNA polymerase II transcription factor B subunit 2 isoform X1 [K03144]
103973317: DNA repair helicase XPB1-like [K10843; EC 5.6.2.4]
103971675: DNA repair helicase XPD [K10844; EC 5.6.2.3]
103983883: RNA polymerase II transcription factor B subunit 5 [K10845]
103998232: cyclin-dependent kinase D-1-like isoform X1 [K02202; EC 2.7.11.22, 2.7.11.23]
103977719: cyclin-dependent kinase D-1 isoform X1 [K02202; EC 2.7.11.22, 2.7.11.23]
103976683: uncharacterized protein LOC103976683 isoform X2 [K10842]
103987425: uncharacterized protein LOC103987425 [K10842]
103998401: cyclin-H1-1 [K06634]

The pathway described above: Basal transcription factors - Musa acuminata (dessert banana)
KEGG pathway mus03022
Class: Genetic Information Processing > Transcription
